Complex: Predicted complex ABHD10-KCMF1-UBR4-VEGFD
Organism: Homo sapiens
Complex Portal accession: CPX-10725

Components:
- VEGFD (Vascular endothelial growth factor D, UniProt O43915)
- UBR4 (E3 ubiquitin-protein ligase UBR4, UniProt Q5T4S7)
- ABHD10 (Palmitoyl-protein thioesterase ABHD10, mitochondrial, UniProt Q9NUJ1)
- KCMF1 (E3 ubiquitin-protein ligase KCMF1, UniProt Q9P0J7)

hu.MAP: huMAP3_05770.1
Evidence: machine learning method evidence used in automatic assertion (ECO:0008004)